L-phenylalanine degradation in Azospirillum humicireducens

Class: Amino-acid degradation. Proteins placed by automatic annotation (unreviewed entries).

Sub-pathway: acetoacetate and fumarate from L-phenylalanine
Step 4 of 6: homogentisate 1,2-dioxygenase (EC 1.13.11.5). Genes: hmgA (A6A40_25900, A0A2R4VVH8)
  homogentisate + O2 = 4-maleylacetoacetate + H(+) [RHEA:15449]
